# Histidine metabolism - Comamonas antarctica
KEGG pathway aant00340
Organism: Comamonas antarctica (Prokaryotes > Bacteria > Betaproteobacteria > Comamonas)
Derived from the reference map by orthology, which does not show that the pathway is active here.
Class: Metabolism > Amino acid metabolism

## Histidine biosynthesis, PRPP => histidine (module M00026, complete in this genome)
Step 1: 5-Phospho-alpha-D-ribose 1-diphosphate <=> 1-(5-Phospho-D-ribosyl)-ATP. 1-(5-Phospho-D-ribosyl)-ATP + Diphosphate <=> ATP + 5-Phospho-alpha-D-ribose 1-diphosphate (R01071, EC 2.4.2.17). Catalysed by ATP phosphoribosyltransferase: HUK68_15910; ATP phosphoribosyltransferase regulatory subunit: HUK68_13610.
Step 2: 1-(5-Phospho-D-ribosyl)-ATP => Phosphoribosyl-AMP. 1-(5-Phospho-D-ribosyl)-ATP + H2O <=> Phosphoribosyl-AMP + Diphosphate (R04035, EC 3.6.1.31). Catalysed by phosphoribosyl-ATP pyrophosphohydrolase: HUK68_15850.
Step 3: Phosphoribosyl-AMP => 5-(5-Phospho-D-ribosylaminoformimino)-1-(5-phosphoribosyl)-imidazole-4-carboxamide. Phosphoribosyl-AMP + H2O <=> 5-(5-Phospho-D-ribosylaminoformimino)-1-(5-phosphoribosyl)-imidazole-4-carboxamide (R04037, EC 3.5.4.19). Catalysed by phosphoribosyl-AMP cyclohydrolase: hisI (HUK68_15855).
Step 4: 5-(5-Phospho-D-ribosylaminoformimino)-1-(5-phosphoribosyl)-imidazole-4-carboxamide <=> N-(5'-Phospho-D-1'-ribulosylformimino)-5-amino-1-(5''-phospho-D-ribosyl)-4-imidazolecarboxamide (R04640, EC 5.3.1.16). Catalysed by phosphoribosylformimino-5-aminoimidazole carboxamide ribotide isomerase: hisA (HUK68_15875).
Step 5: N-(5'-Phospho-D-1'-ribulosylformimino)-5-amino-1-(5''-phospho-D-ribosyl)-4-imidazolecarboxamide => D-erythro-1-(Imidazol-4-yl)glycerol 3-phosphate. N-(5'-Phospho-D-1'-ribulosylformimino)-5-amino-1-(5''-phospho-D-ribosyl)-4-imidazolecarboxamide + L-Glutamine <=> D-erythro-1-(Imidazol-4-yl)glycerol 3-phosphate + 1-(5'-Phosphoribosyl)-5-amino-4-imidazolecarboxamide + L-Glutamate (R04558, EC 4.3.2.10). Catalysed by imidazole glycerol-phosphate synthase subunit HisF: hisF (HUK68_15860); imidazole glycerol-phosphate synthase subunit HisH: hisH (HUK68_15880).
Step 6: D-erythro-1-(Imidazol-4-yl)glycerol 3-phosphate => 3-(Imidazol-4-yl)-2-oxopropyl phosphate. D-erythro-1-(Imidazol-4-yl)glycerol 3-phosphate <=> 3-(Imidazol-4-yl)-2-oxopropyl phosphate + H2O (R03457, EC 4.2.1.19). Catalysed by imidazoleglycerol-phosphate dehydratase: hisB (HUK68_15885).
Step 7: 3-(Imidazol-4-yl)-2-oxopropyl phosphate <=> L-Histidinol phosphate. L-Histidinol phosphate + 2-Oxoglutarate <=> 3-(Imidazol-4-yl)-2-oxopropyl phosphate + L-Glutamate (R03243, EC 2.6.1.9). Catalysed by histidinol-phosphate aminotransferase: HUK68_12170, HUK68_15890.
Step 8: L-Histidinol phosphate => L-Histidinol. Reaction R03013. No gene is listed for this step.
Step 9: L-Histidinol => L-Histidinal. L-Histidinol + NAD+ <=> L-Histidinal + NADH + H+ (R03012, EC 1.1.1.23). Catalysed by histidinol dehydrogenase: hisD (HUK68_15905).
Step 10: L-Histidinal => L-Histidine. L-Histidinal + H2O + NAD+ <=> L-Histidine + NADH + H+ (R01163, EC 1.1.1.23). Catalysed by histidinol dehydrogenase: hisD.

## Histidine degradation, histidine => N-formiminoglutamate => glutamate (module M00045, complete in this genome)
Step 1: L-Histidine => Urocanate. L-Histidine <=> Urocanate + Ammonia (R01168, EC 4.3.1.3). Catalysed by histidine ammonia-lyase: hutH (HUK68_12625).
Step 2: Urocanate => 4-Imidazolone-5-propanoate. 4-Imidazolone-5-propanoate <=> Urocanate + H2O (R02914, EC 4.2.1.49). Catalysed by urocanate hydratase: HUK68_12630.
Step 3: 4-Imidazolone-5-propanoate => N-Formimino-L-glutamate. 4-Imidazolone-5-propanoate + H2O <=> N-Formimino-L-glutamate (R02288, EC 3.5.2.7). Catalysed by imidazolonepropionase: HUK68_12635.
Step 4: N-Formimino-L-glutamate => N-Formyl-L-glutamate. N-Formimino-L-glutamate + H2O <=> N-Formyl-L-glutamate + Ammonia (R02286, EC 3.5.3.13). Catalysed by formimidoylglutamate deiminase: HUK68_12640.
Step 5: N-Formyl-L-glutamate => L-Glutamate. N-Formyl-L-glutamate + H2O <=> Formate + L-Glutamate (R00525, EC 3.5.1.68). Catalysed by N-formylglutamate deformylase: hutG (HUK68_21435).

## Further reactions
  L-Histidine => Hercynine. L-Histidine + 3 S-Adenosyl-L-methionine + H+ <=> Hercynine + 3 S-Adenosyl-L-homocysteine (R01169, EC 2.1.1.44). Catalysed by L-histidine Nalpha-methyltransferase: egtD (HUK68_12555).
  N-Methylhistamine => Methylimidazole acetaldehyde. N-Methylhistamine + H2O + Oxygen <=> Methylimidazole acetaldehyde + Ammonia + Hydrogen peroxide (R04674, EC 1.4.3.4). Catalysed by monoamine oxidase: HUK68_20430.

## Modules complete in this genome
  Histidine biosynthesis, PRPP => histidine (M00026)
  Histidine degradation, histidine => N-formiminoglutamate => glutamate (M00045)
